# Cell cycle organisation > organelle division > mitochondrion and peroxisome division > peroxisomal fission factor (PEX11)

Organism: Citrus clementina
Source: MapMan bin assignment (PLAZA 5.0)

Genes assigned to this bin (3):
- LOC18032886 (peroxisomal membrane protein 11B)
- LOC18041034 (peroxisomal membrane protein 11A)
- LOC18046686 (peroxisomal membrane protein 11D)

Identifier: 13.6.2.5
Parent bin: Cell cycle organisation > organelle division > mitochondrion and peroxisome division
